Organism: Solanum tuberosum
Source: MapMan bin assignment (Mercator4 v7, UniTato)

Genes assigned to this bin (1):
- Soltu.DM.04G019880

MapMan bin: RNA processing > spliceosome-mediated pre-mRNA splicing > U12-type minor spliceosome > U11 snRNP complex > component *(U11-48K)
Identifier: 15.1.2.1.2
Parent bin: RNA processing > spliceosome-mediated pre-mRNA splicing > U12-type minor spliceosome > U11 snRNP complex
